Disease: Congenital Muscular Dystrophy with Central Nervous System Involvement
Species: Mus musculus
Database: Rat Genome Database disease ontology annotations
Identifier: DOID:9006181
Synonyms: Muscular dystrophy, congenital progressive, with mental retardation
Parent terms: is a Walker-Warburg syndrome
Evidence codes: ISO sequence orthology

Genes annotated directly (1):
- Fktn (fukutin): ISO from ClinVar PMID:14627679
